Glycerophospholipid metabolism in Peterkaempfera bronchialis

Class: Membrane lipid metabolism. Proteins placed by automatic annotation (unreviewed entries).

Member: glycerol-3-phosphate dehydrogenase [NAD(P)(+)] (EC 1.1.1.94); glycerol-3-phosphate dehydrogenase (NAD(+)) (EC 1.1.1.8). Genes: gpsA (C7M71_021420, A0A345T0T2)
  sn-glycerol 3-phosphate + NAD(+) = dihydroxyacetone phosphate + NADH + H(+) [RHEA:11092]
  sn-glycerol 3-phosphate + NADP(+) = dihydroxyacetone phosphate + NADPH + H(+) [RHEA:11096]
